Glycolysis in Prauserella rugosa

Class: Carbohydrate degradation. Proteins placed by automatic annotation (unreviewed entries).

Sub-pathway: D-glyceraldehyde 3-phosphate and glycerone phosphate from D-glucose
Step 2 of 4: glucose-6-phosphate isomerase (EC 5.3.1.9). Genes: pgi (JD82_01364, A0A660CCC1)
  alpha-D-glucose 6-phosphate = beta-D-fructose 6-phosphate [RHEA:11816]
Step 3 of 4: diphosphate--fructose-6-phosphate 1-phosphotransferase (EC 2.7.1.90). Genes: pfp (JD82_00814, A0A660C676)
  beta-D-fructose 6-phosphate + diphosphate = beta-D-fructose 1,6-bisphosphate + phosphate + H(+) [RHEA:13613]
Step 3 of 4: 6-phosphofructokinase (EC 2.7.1.11). Genes: pfkA (JD82_02370, A0A660CDP5)
  beta-D-fructose 6-phosphate + ATP = beta-D-fructose 1,6-bisphosphate + ADP + H(+) [RHEA:16109]
Step 4 of 4: fructose-bisphosphate aldolase (EC 4.1.2.13). Genes: JD82_02387 (A0A660CHN3), JD82_03349 (A0A660CKD0)
  beta-D-fructose 1,6-bisphosphate = D-glyceraldehyde 3-phosphate + dihydroxyacetone phosphate [RHEA:14729]

Sub-pathway: D-glyceraldehyde 3-phosphate from glycerone phosphate
Step 1 of 1: triose-phosphate isomerase (EC 5.3.1.1). Genes: tpiA (JD82_01371, A0A660CB29)
  D-glyceraldehyde 3-phosphate = dihydroxyacetone phosphate [RHEA:18585]

Sub-pathway: pyruvate from D-glyceraldehyde 3-phosphate
Step 2 of 5: phosphoglycerate kinase (EC 2.7.2.3). Genes: pgk (JD82_01372, A0A660CF79)
  (2R)-3-phosphoglycerate + ATP = (2R)-3-phospho-glyceroyl phosphate + ADP [RHEA:14801]
Step 3 of 5: phosphoglycerate mutase (2,3-diphosphoglycerate-dependent) (EC 5.4.2.11); phosphoglycerate mutase (2,3-diphosphoglycerate-independent) (EC 5.4.2.12). Genes: gpmA (JD82_03902, A0A660CK66)
  (2R)-2-phosphoglycerate = (2R)-3-phosphoglycerate [RHEA:15901]
Step 4 of 5: phosphopyruvate hydratase (EC 4.2.1.11). Genes: eno (JD82_02607, A0A660CGV7)
  (2R)-2-phosphoglycerate = phosphoenolpyruvate + H2O [RHEA:10164]
Step 5 of 5: pyruvate kinase (EC 2.7.1.40). Genes: JD82_00816 (A0A660C9H4)
  pyruvate + ATP = phosphoenolpyruvate + ADP + H(+) [RHEA:18157]
